2725493.3 (emmamglass/ProbioticsAndWomensHealth): Fluorobenzoate degradation
Organism: Brevundimonas huaxiensis
7 reactions and 6 genes.
The model file names no subsystems; reactions are grouped by the subsystem or pathway that their identifiers have in BiGG, VMH, KEGG or MetaCyc, so a group may be only a fragment of its pathway.
Gene identifiers with a prefix, such as thc:TCCBUS3UF1_17280, appear to be sequence matches in KEGG and can belong to other species.

1. 5-fluoromuconolactone lactonohydrolase (rxn07908_c), EC 3.1.1.45
   5-Fluoromuconolactone + H2O <-> F- + 2 H+ + Maleylacetate  (cytosol)
   Genes: thc:TCCBUS3UF1_17280 or xba:C7S18_18470 or bvc:CEP68_07905 or haer:DU502_03670 or llu:AKJ09_01258

2. 4-fluoromuconolactone lactonohydrolase (rxn07909_c), EC 3.1.1.45
   4-Fluoromuconolactone + H2O <-> 2 H+ + F- + Maleylacetate  (cytosol)
   Genes: thc:TCCBUS3UF1_17280 or xba:C7S18_18470 or bvc:CEP68_07905 or haer:DU502_03670 or llu:AKJ09_01258

3. 4-fluorobenzoate,NADH:oxygen oxidoreductase (1,2-hydroxylating) (rxn07898_c), EC 1.14.12.10
   4-Fluorobenzoate + NADH + O2 + H+ <-> 4-Fluorocyclohexadiene-cis,cis-1,2-diol-1-carboxylate + NAD  (cytosol)
   Genes: hoh:Hoch_5279

4. 2-fluorobenzoate,NADH:oxygen oxidoreductase (1,2-hydroxylating) (rxn07889_c), EC 1.14.12.10
   2-Fluorobenzoate + NADH + O2 + H+ <-> 2-Fluorocyclohexadiene-cis,cis-1,2-diol-1-carboxylate + NAD  (cytosol)
   Genes: hoh:Hoch_5279

5. 3-fluorobenzoate,NADH:oxygen oxidoreductase (1,2-hydroxylating) (rxn07896_c), EC 1.14.12.10
   3-Fluorobenzoate + NADH + O2 + H+ <-> 3-Fluorocyclohexadiene-cis,cis-1,2-diol-1-carboxylate + NAD  (cytosol)
   Genes: hoh:Hoch_5279

6. 2-fluorobenzoate,NADH:oxygen oxidoreductase (1,2-hydroxylating) (rxn07890_c), EC 1.14.12.10
   NADH + O2 + H+ + 2-Fluorobenzoate <-> 6-Fluorocyclohexadiene-cis,cis-1,2-diol-1-carboxylate + NAD  (cytosol)
   Genes: hoh:Hoch_5279

7. 3-fluorobenzoate,NADH:oxygen oxidoreductase (1,2-hydroxylating) (rxn07897_c), EC 1.14.12.10
   NADH + O2 + H+ + 3-Fluorobenzoate <-> 5-Fluorocyclohexadiene-cis,cis-1,2-diol-1-carboxylate + NAD  (cytosol)
   Genes: hoh:Hoch_5279

Genes: thc:TCCBUS3UF1_17280, xba:C7S18_18470, bvc:CEP68_07905, haer:DU502_03670, llu:AKJ09_01258, hoh:Hoch_5279